Organism: Punica granatum
Source: MapMan bin assignment (PLAZA 5.0)

Genes assigned to this bin (1):
- PGR102G1832

MapMan bin: Chromatin organisation > post-translational histone modification > histone acetylation > NuA4 histone acetyltransferase complex > TINTIN module > component EAF7
Identifier: 12.3.1.1.3.1
Parent bin: Chromatin organisation > post-translational histone modification > histone acetylation > NuA4 histone acetyltransferase complex > TINTIN module
